phaeogem Ectocarpus subulatus: ketogenesis
Organism: Ectocarpus subulatus
3 reactions and 18 genes.

- 2 acetyl-CoA <-> acetoacetyl-CoA + CoA in the cytosol. Acetyl-CoA:acetyl-CoA C-acetyltransferase, encoded by (EsuBft55_6) or (EsuBft175_9) or (EsuBft371_7) or (EsuBft784_8) or (EsuBft957_16) or (EsuBft2752_4) or (EsuBft55_8) or (EsuBft55_7) or (EsuBft371_8).
- acetoacetyl-CoA + H2O + acetyl-CoA <-> H+ + CoA + (S)-3-hydroxy-3-methylglutaryl-CoA in the cytosol. (S)-3-Hydroxy-3-methylglutaryl-CoA acetoacetyl-CoA-lyase, encoded by (EsuBft726_3) or (EsuBft1279_8) or (EsuBft1771_3) or (EsuBft1279_7) or (EsuBft1771_3 and EsuBft1279_7 and EsuBft1279_8) or (EsuBft650_7) or (EsuBft1593_2) or (EsuBft1593_3).
- (S)-3-hydroxy-3-methylglutaryl-CoA -> acetoacetate + acetyl-CoA in the cytosol. (S)-3-Hydroxy-3-methylglutaryl-CoA acetoacetate-lyase, encoded by (EsuBft554_4) or (EsuBft72_25).

Genes: EsuBft55_6, EsuBft175_9, EsuBft371_7, EsuBft784_8, EsuBft957_16, EsuBft2752_4, EsuBft55_8, EsuBft55_7, EsuBft371_8, EsuBft554_4, EsuBft72_25, EsuBft726_3, EsuBft1279_8, EsuBft1771_3, EsuBft1279_7, EsuBft650_7, EsuBft1593_2, EsuBft1593_3